Amino acid metabolism > biosynthesis > glutamate family > glutamate-derived amino acids > ornithine > N2-acetylornithine deacetylase
Acer truncatum, MapMan bin assignment (PLAZA 5.0)

Identifier: 4.1.1.1.1.6
Parent bin: Amino acid metabolism > biosynthesis > glutamate family > glutamate-derived amino acids > ornithine

Genes assigned to this bin (1):
- Atru.chr6.1718
